Target: Mcoln3
Organism: Mus musculus (translated from human by orthology)
Identifier: Q8R4F0
Protein name: Mucolipin-3

Regulation collected from pathway and interaction resources:
1. Mcoln1 (Mucolipin-1) activates Mcoln3 [TRIP; PMID 16606612, 19522758, 19557826, 19885840, 20736310, 23469151]
2. Mcoln2 (Mucolipin-2) activates Mcoln3 [TRIP; PMID 16606612, 19557826, 20736310, 23469151]
3. Trpv5 (Transient receptor potential cation channel subfamily V member 5) activates Mcoln3 [TRIP; PMID 23469151]
4. E2f4 (Transcription factor E2F4) regulates transcription of Mcoln3 [HTRIdb; PMID 17531812]